Regulon: Lj5g3v1015850 targets
Species: Lotus japonicus
Database: PlantRegMap
Method: promoter motif matches that lie in conserved elements or pass the FunTFBS conservation filter

Targets with a functional binding site (FunTFBS) (30):
Lj0g3v0008489 Lj0g3v0059369 Lj0g3v0091679 Lj0g3v0130899 Lj0g3v0149129 Lj0g3v0193049 Lj0g3v0231279 Lj0g3v0241179 Lj0g3v0256369 Lj0g3v0277769 Lj0g3v0278749 Lj0g3v0354889 Lj0g3v0363949 Lj1g3v3981490 Lj2g3v1550000 Lj3g3v3054550 Lj3g3v3200830 Lj4g3v1202160 Lj4g3v1202170 Lj4g3v1335620 Lj4g3v1785980 Lj4g3v1881350 Lj4g3v2730350 Lj5g3v0626930 Lj5g3v0627010
Lj5g3v0921300 Lj5g3v1697670 Lj5g3v1697680 Lj5g3v1697690 Lj6g3v1302980

Targets with a motif in a conserved element (151):
Lj0g3v0011699, Lj0g3v0011709, Lj0g3v0019969, Lj0g3v0023899, Lj0g3v0055069, Lj0g3v0059969, Lj0g3v0065159, Lj0g3v0065169, Lj0g3v0073799, Lj0g3v0078789, Lj0g3v0100069, Lj0g3v0100079, Lj0g3v0113799, Lj0g3v0136559, Lj0g3v0139529, Lj0g3v0183899, Lj0g3v0187619, Lj0g3v0196509, Lj0g3v0214909, Lj0g3v0241409, Lj0g3v0264049, Lj0g3v0289959, Lj0g3v0291099, Lj0g3v0292759, Lj0g3v0292899,
Lj0g3v0295029, Lj0g3v0296209, Lj0g3v0296299, Lj0g3v0298639, Lj0g3v0299119, Lj0g3v0301119, Lj0g3v0303549, Lj0g3v0306069, Lj0g3v0306189, Lj0g3v0306689, Lj0g3v0307239, Lj0g3v0307529, Lj0g3v0308459, Lj0g3v0308469, Lj0g3v0309749, Lj0g3v0310389, Lj0g3v0311969, Lj0g3v0315309, Lj0g3v0316219, Lj0g3v0316289, Lj0g3v0317499, Lj0g3v0318249, Lj0g3v0319879, Lj0g3v0320679, Lj0g3v0322399,
Lj0g3v0322819, Lj0g3v0323279, Lj0g3v0324349, Lj0g3v0325139, Lj0g3v0326899, Lj0g3v0326989, Lj0g3v0328009, Lj0g3v0328859, Lj0g3v0331329, Lj0g3v0333389, Lj0g3v0334249, Lj0g3v0334279, Lj0g3v0334839, Lj0g3v0336929, Lj0g3v0338619, Lj0g3v0338929, Lj0g3v0339389, Lj0g3v0339549, Lj0g3v0342019, Lj0g3v0345419, Lj0g3v0346089, Lj0g3v0346849, Lj0g3v0347709, Lj0g3v0348459, Lj0g3v0349549,
Lj0g3v0350229, Lj0g3v0351109, Lj0g3v0351839, Lj0g3v0354089, Lj0g3v0354379, Lj0g3v0357749, Lj0g3v0358379, Lj0g3v0359189, Lj0g3v0359579, Lj0g3v0361469, Lj0g3v0362579, Lj0g3v0363429, Lj1g3v0203170, Lj1g3v1442770, Lj1g3v1442780, Lj1g3v1798690, Lj1g3v1991580, Lj1g3v3439070, Lj1g3v3439090, Lj1g3v3553730, Lj1g3v3716950, Lj1g3v3902920, Lj1g3v3902930, Lj1g3v3902960, Lj1g3v4079400,
Lj2g3v0636810, Lj2g3v0661380, Lj2g3v0824650, Lj2g3v1199950, Lj2g3v1437090, Lj2g3v1470850, Lj2g3v1470860, Lj2g3v1758470, Lj2g3v1768560, Lj2g3v2002970, Lj2g3v2470450, Lj2g3v3022860, Lj2g3v3339000, Lj3g3v0428460, Lj3g3v1820670, Lj3g3v1820730, Lj3g3v1820750, Lj3g3v2213510, Lj3g3v2849060, Lj3g3v3313890, Lj3g3v3724430, Lj3g3v3737690, Lj4g3v0975530, Lj4g3v1200790, Lj4g3v1200800,
Lj4g3v1287310, Lj4g3v1597020, Lj4g3v1597040, Lj4g3v1635560, Lj4g3v2400890, Lj4g3v2618490, Lj4g3v3099570, Lj4g3v3115040, Lj5g3v0102620, Lj5g3v0134300, Lj5g3v1427600, Lj5g3v1949660, Lj5g3v1949680, Lj5g3v2166270, Lj6g3v0521710, Lj6g3v0521720, Lj6g3v0528280, Lj6g3v1421130, Lj6g3v2168690, Lj6g3v2168700, Lj6g3v2274410, Lj6g3v2274420, Ljchlorog3v0010740, Ljchlorog3v0010760, Ljmitog3v0000580,
Ljmitog3v0000680
